C5-Branched dibasic acid metabolism - Psychrobacter cibarius
KEGG pathway pcia00660
Organism: Psychrobacter cibarius (Prokaryotes > Bacteria > other Gammaproteobacteria > Psychrobacter)
Derived from the reference map by orthology, which does not show that the pathway is active here.
Class: Metabolism > Carbohydrate metabolism

## Isoleucine biosynthesis, pyruvate => 2-oxobutanoate (module M00535, partly present)
Step 1: Pyruvate => (R)-2-Methylmalate. Reaction R07399. No gene is listed for this step.
Step 2: (R)-2-Methylmalate <=> 2-Methylmaleate. (R)-2-Methylmalate <=> 2-Methylmaleate + H2O (R03896, EC 4.2.1.35). Catalysed by 3-isopropylmalate/(R)-2-methylmalate dehydratase large subunit: leuC (Q6344_05055); 3-isopropylmalate/(R)-2-methylmalate dehydratase small subunit: leuD (Q6344_05065).
Step 3: 2-Methylmaleate <=> D-erythro-3-Methylmalate. 2-Methylmaleate + H2O <=> D-erythro-3-Methylmalate (R03898, EC 4.2.1.35). Catalysed by 3-isopropylmalate/(R)-2-methylmalate dehydratase large subunit: leuC; 3-isopropylmalate/(R)-2-methylmalate dehydratase small subunit: leuD.
Step 4: D-erythro-3-Methylmalate <=> 2-Oxobutanoate. 2-Oxobutanoate + CO2 + NADH + H+ <=> D-erythro-3-Methylmalate + NAD+ (R00994, EC 1.1.1.85). Catalysed by 3-isopropylmalate dehydrogenase: leuB (Q6344_05075).

## Further reactions
- Pyruvate => (S)-2-Acetolactate. (S)-2-Acetolactate + CO2 <=> 2 Pyruvate (R00226, EC 2.2.1.6). Catalysed by acetolactate synthase I/II/III large subunit: Q6344_03175, Q6344_08300; acetolactate synthase I/III small subunit: ilvN (Q6344_03180).
- Itaconate <=> Itaconyl-CoA. ATP + Itaconate + CoA <=> ADP + Orthophosphate + Itaconyl-CoA (R02404, EC 6.2.1.5). Catalysed by succinyl-CoA synthetase alpha subunit: sucD (Q6344_00675); succinyl-CoA synthetase beta subunit: sucC (Q6344_00670).
- (3S)-Citramalyl-CoA <=> Pyruvate. (3S)-Citramalyl-CoA <=> Acetyl-CoA + Pyruvate (R00237, EC 4.1.3.25). Catalysed by (S)-citramalyl-CoA lyase: Q6344_08640.
